L-cysteine biosynthesis in Planococcus massiliensis

Class: Amino-acid biosynthesis. Proteins placed by automatic annotation (unreviewed entries).

Sub-pathway: L-cysteine from L-serine
Step 1 of 2: serine O-acetyltransferase (EC 2.3.1.30). Genes: cysE (BN1080_03489, A0A098EQ79)
  L-serine + acetyl-CoA = O-acetyl-L-serine + CoA [RHEA:24560]
Step 2 of 2: cysteine synthase (EC 2.5.1.47). Genes: cysK (BN1080_00005, A0A098EH45)
  O-acetyl-L-serine + hydrogen sulfide = L-cysteine + acetate [RHEA:14829]
